Organism: Janthinobacterium agaricidamnosum. Proteins placed by automatic annotation (unreviewed entries).

Sub-pathway: thiamine phosphate from 4-amino-2-methyl-5-diphosphomethylpyrimidine and 4-methyl-5-(2-phosphoethyl)-thiazole
Step 1 of 1: thiamine phosphate synthase (EC 2.5.1.3). Genes: thiE (D9M09_01965, A0A3G2E433)
  4-methyl-5-(2-phosphooxyethyl)-thiazole + 4-amino-2-methyl-5-(diphosphooxymethyl)pyrimidine + H(+) = thiamine phosphate + diphosphate [RHEA:22328]
  2-[(2R,5Z)-2-carboxy-4-methylthiazol-5(2H)-ylidene]ethyl phosphate + 4-amino-2-methyl-5-(diphosphooxymethyl)pyrimidine + 2 H(+) = thiamine phosphate + CO2 + diphosphate [RHEA:47844]
  2-(2-carboxy-4-methylthiazol-5-yl)ethyl phosphate + 4-amino-2-methyl-5-(diphosphooxymethyl)pyrimidine + 2 H(+) = thiamine phosphate + CO2 + diphosphate [RHEA:47848]

Sub-pathway: thiamine diphosphate from thiamine phosphate
Step 1 of 1: thiamine-phosphate kinase (EC 2.7.4.16). Genes: thiL (D9M09_23740, A0A3G2EDW5)
  thiamine phosphate + ATP = thiamine diphosphate + ADP [RHEA:15913]

Not placed at a step:
Member: phosphomethylpyrimidine synthase (EC 4.1.99.17). Genes: thiC (D9M09_01945, A0A3G2E4M0)
  5-amino-1-(5-phospho-beta-D-ribosyl)imidazole + S-adenosyl-L-methionine = 4-amino-2-methyl-5-(phosphooxymethyl)pyrimidine + CO + 5'-deoxyadenosine + formate + L-methionine + 3 H(+) [RHEA:24840]
Member: thiazole synthase (EC 2.8.1.10). Genes: thiG (D9M09_01955, A0A3G2E3L1), thiG (D9M09_07545, A0A3G2EGQ0)
  [ThiS sulfur-carrier protein]-C-terminal-Gly-aminoethanethioate + 2-iminoacetate + 1-deoxy-D-xylulose 5-phosphate = [ThiS sulfur-carrier protein]-C-terminal Gly-Gly + 2-[(2R,5Z)-2-carboxy-4-methylthiazol-5(2H)-ylidene]ethyl phosphate + 2 H2O + H(+) [RHEA:26297]
Other members. Genes: D9M09_22740 (A0A3G2EFM8), D9M09_01960 (A0A3G2EGG5)

Pathway: thiamine diphosphate biosynthesis (cofactor biosynthesis) in Janthinobacterium agaricidamnosum.
